# Folate biosynthesis - Sphingomonas hankookensis
KEGG pathway shan00790
Organism: Sphingomonas hankookensis (Prokaryotes > Bacteria > Alphaproteobacteria > Sphingomonas)
The steps and any description are KEGG's general ones. This genome's genes are matched to them by orthology.
Class: Metabolism > Metabolism of cofactors and vitamins

Tetrahydrofolate biosynthesis, GTP => THF (module M00126, partly present)
1. GTP => Formamidopyrimidine nucleoside triphosphate. GTP + H2O <=> Formamidopyrimidine nucleoside triphosphate (R00428, EC 3.5.4.16). Catalysed by GTP cyclohydrolase IA: folE (PPZ50_11675).
2. Formamidopyrimidine nucleoside triphosphate => 2,5-Diaminopyrimidine nucleoside triphosphate. Formamidopyrimidine nucleoside triphosphate + H2O <=> 2,5-Diaminopyrimidine nucleoside triphosphate + Formate (R05046, EC 3.5.4.16). Catalysed by GTP cyclohydrolase IA: folE.
3. 2,5-Diaminopyrimidine nucleoside triphosphate <=> 2,5-Diamino-6-(5'-triphosphoryl-3',4'-trihydroxy-2'-oxopentyl)-amino-4-oxopyrimidine (R05048, EC 3.5.4.16). Catalysed by GTP cyclohydrolase IA: folE.
4. 2,5-Diamino-6-(5'-triphosphoryl-3',4'-trihydroxy-2'-oxopentyl)-amino-4-oxopyrimidine => 7,8-Dihydroneopterin 3'-triphosphate. 7,8-Dihydroneopterin 3'-triphosphate + H2O <=> 2,5-Diamino-6-(5'-triphosphoryl-3',4'-trihydroxy-2'-oxopentyl)-amino-4-oxopyrimidine (R04639, EC 3.5.4.16). Catalysed by GTP cyclohydrolase IA: folE.
5. 7,8-Dihydroneopterin 3'-triphosphate => Dihydroneopterin phosphate. Reaction R04638. No gene is listed for this step.
6. Dihydroneopterin phosphate => 7,8-Dihydroneopterin. Reaction R04621. No gene is listed for this step.
  Alternative to steps 5-6: 7,8-Dihydroneopterin 3'-triphosphate => 7,8-Dihydroneopterin. 7,8-Dihydroneopterin 3'-triphosphate + 3 H2O <=> 7,8-Dihydroneopterin + 3 Orthophosphate (R04620, EC 3.1.3.1). Catalysed by alkaline phosphatase D: PPZ50_00890.
7. 7,8-Dihydroneopterin => 6-(Hydroxymethyl)-7,8-dihydropterin. 7,8-Dihydroneopterin <=> Glycolaldehyde + 6-(Hydroxymethyl)-7,8-dihydropterin (R03504, EC 4.1.2.25). Catalysed by 7,8-dihydroneopterin aldolase/epimerase/oxygenase: PPZ50_09715.
8. 6-(Hydroxymethyl)-7,8-dihydropterin => 6-Hydroxymethyl-7,8-dihydropterin diphosphate. Reaction R03503. No gene is listed for this step.
9. From the product of step 7: 6-(Hydroxymethyl)-7,8-dihydropterin => Dihydropteroate. 6-(Hydroxymethyl)-7,8-dihydropterin + 4-Aminobenzoate <=> Dihydropteroate + H2O (R03066, EC 2.5.1.15). Catalysed by dihydropteroate synthase: folP (PPZ50_08125).
10. From the product of step 8: 6-Hydroxymethyl-7,8-dihydropterin diphosphate => Dihydropteroate. 6-Hydroxymethyl-7,8-dihydropterin diphosphate + 4-Aminobenzoate <=> Diphosphate + Dihydropteroate (R03067, EC 2.5.1.15). Catalysed by dihydropteroate synthase: folP.
11. Dihydropteroate => Dihydrofolate. ATP + Dihydropteroate + L-Glutamate <=> ADP + Orthophosphate + Dihydrofolate (R02237, EC 6.3.2.12, 6.3.2.17). Catalysed by dihydrofolate synthase / folylpolyglutamate synthase: PPZ50_07675.
12. Dihydrofolate <=> Tetrahydrofolate. Tetrahydrofolate + NAD+ <=> Dihydrofolate + NADH + H+ (R00936, EC 1.5.1.3). Catalysed by dihydrofolate reductase: PPZ50_01990. Alternatively: Tetrahydrofolate + NADP+ <=> Dihydrofolate + NADPH + H+ (R00939, EC 1.5.1.3). Catalysed by dihydrofolate reductase: PPZ50_01990.

PreQ1 biosynthesis, GTP => 7-Aminomethyl-7-deazaguanine (module M00988, partly present)
1. GTP => Formamidopyrimidine nucleoside triphosphate. Reaction R00428 (folE), as in step 1 of module M00126.
2. Formamidopyrimidine nucleoside triphosphate => 2,5-Diaminopyrimidine nucleoside triphosphate. Reaction R05046 (folE), as in step 2 of module M00126.
3. 2,5-Diaminopyrimidine nucleoside triphosphate => 2,5-Diamino-6-(5'-triphosphoryl-3',4'-trihydroxy-2'-oxopentyl)-amino-4-oxopyrimidine. Reaction R05048 (folE), as in step 3 of module M00126.
4. 2,5-Diamino-6-(5'-triphosphoryl-3',4'-trihydroxy-2'-oxopentyl)-amino-4-oxopyrimidine => 7,8-Dihydroneopterin 3'-triphosphate. Reaction R04639 (folE), as in step 4 of module M00126.
5. 7,8-Dihydroneopterin 3'-triphosphate => 6-Carboxy-5,6,7,8-tetrahydropterin. Reaction R09959. No gene is listed for this step.
6. 6-Carboxy-5,6,7,8-tetrahydropterin => 7-Carboxy-7-carbaguanine. 6-Carboxy-5,6,7,8-tetrahydropterin <=> 7-Carboxy-7-carbaguanine + Ammonia (R10002, EC 4.3.99.3). Catalysed by 7-carboxy-7-deazaguanine synthase: queE (PPZ50_12545).
7. 7-Carboxy-7-carbaguanine => 7-Cyano-7-carbaguanine. 2 ATP + Ammonia + 7-Carboxy-7-carbaguanine <=> 2 AMP + 2 Diphosphate + 7-Cyano-7-carbaguanine (R09978, EC 6.3.4.20). Catalysed by 7-cyano-7-deazaguanine synthase: queC (PPZ50_12550).
8. 7-Cyano-7-carbaguanine => 7-Aminomethyl-7-carbaguanine. 7-Aminomethyl-7-carbaguanine + 2 NADP+ <=> 7-Cyano-7-carbaguanine + 2 NADPH + 2 H+ (R07605, EC 1.7.1.13). Catalysed by 7-cyano-7-deazaguanine reductase: queF (PPZ50_02930).

Molybdenum cofactor biosynthesis, GTP => molybdenum cofactor (module M00880, partly present)
1. GTP => (8S)-3',8-Cyclo-7,8-dihydroguanosine 5'-triphosphate. GTP + S-Adenosyl-L-methionine + Reduced acceptor <=> (8S)-3',8-Cyclo-7,8-dihydroguanosine 5'-triphosphate + 5'-Deoxyadenosine + L-Methionine + Acceptor (R09394, EC 4.1.99.22). Catalysed by GTP 3',8-cyclase: moaA (PPZ50_13560).
2. (8S)-3',8-Cyclo-7,8-dihydroguanosine 5'-triphosphate => Precursor Z. (8S)-3',8-Cyclo-7,8-dihydroguanosine 5'-triphosphate + H2O <=> Precursor Z + Diphosphate (R11372, EC 4.6.1.17). Catalysed by cyclic pyranopterin monophosphate synthase: moaC (PPZ50_11790).
3. Precursor Z => Molybdopterin. Precursor Z + 2 Thiocarboxy-[sulfur-carrier protein] <=> Molybdopterin + 2 Sulfur-carrier protein (R09395, EC 2.8.1.12). Catalysed by molybdopterin synthase catalytic subunit: PPZ50_16095.
4. Molybdopterin => Adenylated molybdopterin. ATP + Molybdopterin <=> Diphosphate + Adenylated molybdopterin (R09726, EC 2.7.7.75). Catalysed by molybdopterin adenylyltransferase: moaB (PPZ50_09035).
5. Adenylated molybdopterin => Molybdoenzyme molybdenum cofactor. Reaction R09735. No gene is listed for this step.

Further reactions
  GTP => 2,5-Diamino-6-(5-phospho-D-ribosylamino)pyrimidin-4(3H)-one. GTP + 4 H2O <=> Formate + 2,5-Diamino-6-(5-phospho-D-ribosylamino)pyrimidin-4(3H)-one + 2 Orthophosphate (R00425, EC 3.5.4.25). Catalysed by GTP cyclohydrolase II: ribA (PPZ50_02815); 3,4-dihydroxy 2-butanone 4-phosphate synthase / GTP cyclohydrolase II: ribB (PPZ50_01680).
  7,8-Dihydroneopterin => 7,8-Dihydroxanthopterin. 7,8-Dihydroneopterin + Oxygen <=> 7,8-Dihydroxanthopterin + Formate + Glycolaldehyde (R11037, EC 1.13.11.81). Catalysed by 7,8-dihydroneopterin aldolase/epimerase/oxygenase: PPZ50_09715.
  7,8-Dihydroneopterin <=> 7,8-Dihydromonapterin (R11073, EC 5.1.99.8). Catalysed by 7,8-dihydroneopterin aldolase/epimerase/oxygenase: PPZ50_09715.
  Dihydrofolate <=> Folate. Dihydrofolate + NAD+ <=> Folate + NADH + H+ (R02235, EC 1.5.1.3). Catalysed by dihydrofolate reductase: PPZ50_01990.
  Folate => Tetrahydrofolate. Tetrahydrofolate + 2 NAD+ <=> Folate + 2 NADH + 2 H+ (R00937, EC 1.5.1.3). Catalysed by dihydrofolate reductase: PPZ50_01990.
  Tetrahydrofolate <=> THF-L-glutamate. ATP + Tetrahydrofolate + L-Glutamate <=> ADP + Orthophosphate + THF-L-glutamate (R00942, EC 6.3.2.17). Catalysed by dihydrofolate synthase / folylpolyglutamate synthase: PPZ50_07675.
  Folate => Tetrahydrofolate. Tetrahydrofolate + 2 NADP+ <=> Folate + 2 NADPH + 2 H+ (R00940, EC 1.5.1.3). Catalysed by dihydrofolate reductase: PPZ50_01990.
  Dihydrofolate <=> Folate. Dihydrofolate + NADP+ <=> Folate + NADPH + H+ (R02236, EC 1.5.1.3). Catalysed by dihydrofolate reductase: PPZ50_01990.
  Tetrahydrobiopterin => 4a-Hydroxytetrahydrobiopterin. L-Phenylalanine + Tetrahydrobiopterin + Oxygen <=> L-Tyrosine + 4a-Hydroxytetrahydrobiopterin (R07211, EC 1.14.16.1). Catalysed by phenylalanine-4-hydroxylase: phhA (PPZ50_00190).
  4a-Hydroxytetrahydrobiopterin => Dihydrobiopterin. 4a-Hydroxytetrahydrobiopterin <=> Dihydrobiopterin + H2O (R04734, EC 4.2.1.96). Catalysed by 4a-hydroxytetrahydrobiopterin dehydratase: PPZ50_04105.
  7,8-Dihydrobiopterin => Tetrahydrobiopterin. Tetrahydrobiopterin + NADP+ <=> 7,8-Dihydrobiopterin + NADPH + H+ (R11765, EC 1.5.1.3). Catalysed by dihydrofolate reductase: PPZ50_01990.
  Chorismate => 4-Amino-4-deoxychorismate. Chorismate + L-Glutamine <=> 4-Amino-4-deoxychorismate + L-Glutamate (R01716, EC 2.6.1.85). Catalysed by para-aminobenzoate synthetase / 4-amino-4-deoxychorismate lyase: pabB (PPZ50_02310).
  4-Amino-4-deoxychorismate => 4-Aminobenzoate. 4-Amino-4-deoxychorismate <=> 4-Aminobenzoate + Pyruvate (R05553, EC 4.1.3.38). Catalysed by para-aminobenzoate synthetase / 4-amino-4-deoxychorismate lyase: pabB.
  THF-polyglutamate <=> THF-polyglutamate. ATP + THF-polyglutamate(n) + L-Glutamate <=> ADP + Orthophosphate + THF-polyglutamate(n+1) (R04241, EC 6.3.2.17). Catalysed by dihydrofolate synthase / folylpolyglutamate synthase: PPZ50_07675.
